Glycine and Serine Metabolism in Winogradskyella jejuensis DSM 25330
Subsystem of EMBL GEMs Winogradskyella jejuensis DSM 25330, a genome-scale metabolic model of Winogradskyella jejuensis DSM 25330. It holds 9 reactions and 9 genes.
The model file names no subsystems; reactions are grouped by the subsystem or pathway that their identifiers have in BiGG, VMH, KEGG or MetaCyc, so a group may be only a fragment of its pathway.

reaction | equation | compartment | EC | gene rule | PMID
DSERDHr: D-serine dehydrogenase | Nicotinamide adenine dinucleotide phosphate + D-Serine <-> 2-Aminomalonate semialdehyde + H+ + Nicotinamide adenine dinucleotide phosphate - reduced | cytosol | - | WP_073084200.1 | -
LSERDHr: L-serine dehydrogenase | Nicotinamide adenine dinucleotide phosphate + L-Serine <-> 2-Aminomalonate semialdehyde + H+ + Nicotinamide adenine dinucleotide phosphate - reduced | cytosol | 1.1.1.276 | WP_073084200.1 | -
GLYCK2: Glycerate kinase | ATP + (R)-Glycerate -> D-Glycerate 2-phosphate + ADP + H+ | cytosol | 2.7.1.31 | - | -
PGCD: Phosphoglycerate dehydrogenase | 3-Phospho-D-glycerate + Nicotinamide adenine dinucleotide -> 3-Phosphohydroxypyruvate + H+ + Nicotinamide adenine dinucleotide - reduced | cytosol | 1.1.1.95 | WP_073085118.1 or WP_073086571.1 | -
PSERT: Phosphoserine transaminase | 3-Phosphohydroxypyruvate + L-Glutamate -> 2-Oxoglutarate + O-Phospho-L-serine | cytosol | 2.6.1.52 | WP_073087422.1 | -
PSP_L: Phosphoserine phosphatase (L-serine) | H2O + O-Phospho-L-serine -> Phosphate + L-Serine | cytosol | 3.1.3.3 | WP_073086671.1 | -
GHMT2r: Glycine hydroxymethyltransferase, reversible | L-Serine + 5,6,7,8-Tetrahydrofolate <-> Glycine + H2O + 5,10-Methylenetetrahydrofolate | cytosol | 2.1.2.1 | WP_073086090.1 | -
GLYAT: Glycine C-acetyltransferase | Acetyl-CoA + Glycine <-> L-2-Amino-3-oxobutanoate + Coenzyme A | cytosol | 2.3.1.37 | WP_073084047.1 or WP_073086902.1 | -
SERD_L: L-serine deaminase | L-Serine -> Ammonium + Pyruvate | cytosol | 4.3.1.19 | WP_073086190.1 | -